RNA polymerase in Winkia neuii UMB0125

Genome GCF_002860645.2 (Actinomycetota); 7 of 16 orthologous groups present.

- RpoA, DNA-directed RNA polymerase, alpha subunit/40 kD subunit (COG0202): CYJ20_RS02560 (WP_004805749.1, 331 aa)
- RpoB, DNA-directed RNA polymerase, beta subunit/140 kD subunit (COG0085): CYJ20_RS02345 (WP_004805663.1, 1164 aa)
- RpoC, DNA-directed RNA polymerase, beta' subunit/160 kD subunit (COG0086): CYJ20_RS02350 (WP_004805666.1, 1298 aa)
- RpoD, DNA-directed RNA polymerase, sigma subunit (sigma70/sigma32) (COG0568): CYJ20_RS04945 (WP_004805321.1, 414 aa)
- RpoE, DNA-directed RNA polymerase specialized sigma subunit, sigma24 family (COG1595): CYJ20_RS03375 (WP_004806062.1, 196 aa)
- RpoZ, DNA-directed RNA polymerase, subunit K/omega (COG1758): CYJ20_RS05160 (WP_004805231.1, 89 aa)
- FliA, DNA-directed RNA polymerase specialized sigma subunit (COG1191): CYJ20_RS07300 (WP_057002011.1, 178 aa)
Not found in this genome: RpoE (COG3343), RpoEps (COG5503), RpoF (COG1460), RpoN (COG1508), RPB5 (COG2012), RPB7 (COG1095), RPB9 (COG1594), RPB11 (COG1761), RPC10 (COG1996)
